Organism: Pseudoxanthomonas composti. Proteins placed by automatic annotation (unreviewed entries).

Sub-pathway: sn-glycerol 3-phosphate from glycerol
Step 1 of 1: glycerol kinase (EC 2.7.1.30). Genes: glpK (EPA99_13290, A0A4Q1JUB8)
  glycerol + ATP = sn-glycerol 3-phosphate + ADP + H(+) [RHEA:21644]

Pathway: glycerol degradation via glycerol kinase pathway (polyol metabolism) in Pseudoxanthomonas composti.
